Organism: Medioppia subpectinata. Proteins placed by automatic annotation (unreviewed entries).

Member: thymidylate synthase (EC 2.1.1.45). Genes: OSB1V03_LOCUS19771 (A0A7R9LNR3)
  dUMP + (6R)-5,10-methylene-5,6,7,8-tetrahydrofolate = 7,8-dihydrofolate + dTMP [RHEA:12104]
Other members. Genes: OSB1V03_LOCUS22876 (A0A7R9M1E6), OSB1V03_LOCUS21427 (A0A7R9QJ17)

Pathway: dTTP biosynthesis (pyrimidine metabolism) in Medioppia subpectinata.
